A KEGG organism pathway
Organism: Empedobacter falsenii (Prokaryotes > Bacteria > Bacteroidota > Empedobacter)
Derived from the reference map by orthology, which does not show that the pathway is active here.
Only part of this genome's gene assignments is listed here.

## Reaction sequence 1 (genes listed for only part of it)
1. Acetyl-CoA <=> Acetoacetyl-CoA. 2 Acetyl-CoA <=> CoA + Acetoacetyl-CoA (R00238, EC 2.3.1.9). Catalysed by acetyl-CoA C-acetyltransferase: FH779_04355.
2. Acetoacetyl-CoA + Acetyl-CoA => (S)-3-Hydroxy-3-methylglutaryl-CoA. (S)-3-Hydroxy-3-methylglutaryl-CoA + CoA <=> Acetyl-CoA + H2O + Acetoacetyl-CoA (R01978, EC 2.3.3.10). Catalysed by hydroxymethylglutaryl-CoA synthase: FH779_00080.
3. (S)-3-Hydroxy-3-methylglutaryl-CoA => Acetoacetate + Acetyl-CoA. (S)-3-Hydroxy-3-methylglutaryl-CoA <=> Acetyl-CoA + Acetoacetate (R01360, EC 4.1.3.4). Catalysed by hydroxymethylglutaryl-CoA lyase: FH779_08075.
4. Acetoacetate <=> (R)-3-Hydroxybutanoate. Reaction R01361.
5. From the product of step 3: Acetoacetate => Acetone. Reaction R01366.

## Further reactions
* Succinate semialdehyde => Succinate. Succinate semialdehyde + NAD+ + H2O <=> Succinate + NADH + H+ (R00713, EC 1.2.1.16). Catalysed by succinate-semialdehyde dehydrogenase / glutarate-semialdehyde dehydrogenase: FH779_04340.
* Succinate semialdehyde => Succinate. Succinate semialdehyde + NADP+ + H2O <=> Succinate + NADPH + H+ (R00714, EC 1.2.1.16, 1.2.1.79). Catalysed by succinate-semialdehyde dehydrogenase / glutarate-semialdehyde dehydrogenase: FH779_04340.
* Acetoacetate <=> Acetoacetyl-CoA. Succinyl-CoA + Acetoacetate <=> Succinate + Acetoacetyl-CoA (R00410, EC 2.8.3.5). Catalysed by 3-oxoacid CoA-transferase subunit A: FH779_09920; 3-oxoacid CoA-transferase subunit B: FH779_09925.
* Succinate <=> Fumarate. Quinone + Succinate <=> Hydroquinone + Fumarate (R02164, EC 1.3.5.1). Catalysed by succinate dehydrogenase flavoprotein subunit: FH779_10950; succinate dehydrogenase iron-sulfur subunit: FH779_10945.
* Pyruvate => (S)-2-Acetolactate. (S)-2-Acetolactate + CO2 <=> 2 Pyruvate (R00226, EC 2.2.1.6). Catalysed by acetolactate synthase I/II/III large subunit: ilvB (FH779_16390); acetolactate synthase I/III small subunit: ilvN (FH779_16395).
* Crotonoyl-CoA => Butanoyl-CoA. Butanoyl-CoA + NAD+ <=> Crotonoyl-CoA + NADH + H+ (R01171, EC 1.3.1.44). Catalysed by enoyl-[acyl-carrier protein] reductase / trans-2-enoyl-CoA reductase (NAD+): FH779_03180.
* Crotonoyl-CoA <=> (S)-3-Hydroxybutanoyl-CoA. (S)-3-Hydroxybutanoyl-CoA <=> Crotonoyl-CoA + H2O (R03026, EC 4.2.1.150). Catalysed by short-chain-enoyl-CoA hydratase: FH779_01075.
* (S)-3-Hydroxybutanoyl-CoA <=> Acetoacetyl-CoA. (S)-3-Hydroxybutanoyl-CoA + NAD+ <=> Acetoacetyl-CoA + NADH + H+ (R01975, EC 1.1.1.35). Catalysed by 3-hydroxyacyl-CoA dehydrogenase: FH779_02860.
* (S)-3-Hydroxybutanoyl-CoA <=> Acetoacetyl-CoA. (S)-3-Hydroxybutanoyl-CoA + NADP+ <=> Acetoacetyl-CoA + NADPH + H+ (R01976, EC 1.1.1.157). Catalysed by 3-hydroxybutyryl-CoA dehydrogenase: FH779_08220, FH779_14655.
* Succinyl-CoA <=> Succinate. Succinyl-CoA + Acetate <=> Acetyl-CoA + Succinate (R10343, EC 2.8.3.18). Catalysed by succinyl-CoA:acetate CoA-transferase: FH779_04155.

The pathway described above: Butanoate metabolism - Empedobacter falsenii
KEGG pathway efal00650
Class: Metabolism > Carbohydrate metabolism
